Citrate cycle (TCA cycle) - Duganella zoogloeoides
KEGG pathway dzo00020
Organism: Duganella zoogloeoides (Prokaryotes > Bacteria > Betaproteobacteria > Duganella)
The steps and any description are KEGG's general ones. This genome's genes are matched to them by orthology.
Class: Metabolism > Carbohydrate metabolism

The citrate cycle (TCA cycle, Krebs cycle) is an important aerobic pathway for the final steps of the oxidation of carbohydrates and fatty acids. The cycle starts with acetyl-CoA, the activated form of acetate, derived from glycolysis and pyruvate oxidation for carbohydrates and from beta oxidation of fatty acids. The two-carbon acetyl group in acetyl-CoA is transferred to the four-carbon compound of oxaloacetate to form the six-carbon compound of citrate. In a series of reactions two carbons in citrate are oxidized to CO2 and the reaction pathway supplies NADH for use in the oxidative phosphorylation and other metabolic processes. The pathway also supplies important precursor metabolites including 2-oxoglutarate. At the end of the cycle the remaining four-carbon part is transformed back to oxaloacetate. According to the genome sequence data, many organisms seem to lack genes for the full cycle, but contain genes for specific segments.

Citrate cycle (TCA cycle, Krebs cycle) (module M00009, complete in this genome)
Step 1: Acetyl-CoA + Oxaloacetate <=> Citrate. Citrate + CoA <=> Acetyl-CoA + H2O + Oxaloacetate (R00351, EC 2.3.3.1, 2.3.3.5). Catalysed by citrate synthase: gltA (SR858_18565); 2-methylcitrate synthase: prpC (SR858_19445).
Step 2: Citrate <=> Isocitrate. Citrate <=> cis-Aconitate + H2O (R01325, EC 4.2.1.3). Catalysed by aconitate hydratase: acnA (SR858_13895), acnA (SR858_18615); aconitate hydratase 2 / 2-methylisocitrate dehydratase: SR858_16485. Then: Isocitrate <=> cis-Aconitate + H2O (R01900, EC 4.2.1.3). Catalysed by aconitate hydratase: acnA; aconitate hydratase 2 / 2-methylisocitrate dehydratase: SR858_16485. Alternatively: Citrate <=> Isocitrate (R01324, EC 4.2.1.3). Catalysed by aconitate hydratase: acnA; aconitate hydratase 2 / 2-methylisocitrate dehydratase: SR858_16485.
Step 3: Isocitrate => 2-Oxoglutarate. Isocitrate + NADP+ <=> Oxalosuccinate + NADPH + H+ (R01899, EC 1.1.1.42). Catalysed by isocitrate dehydrogenase: SR858_08235, icd (SR858_19500). Then: Oxalosuccinate <=> 2-Oxoglutarate + CO2 (R00268, EC 1.1.1.42). Catalysed by isocitrate dehydrogenase: SR858_08235, icd. Alternatively: Isocitrate + NADP+ <=> 2-Oxoglutarate + CO2 + NADPH + H+ (R00267, EC 1.1.1.42). Catalysed by isocitrate dehydrogenase: SR858_08235, icd.
Step 4: 2-Oxoglutarate + Enzyme N6-(lipoyl)lysine => [Dihydrolipoyllysine-residue succinyltransferase] S-succinyldihydrolipoyllysine. 2-Oxoglutarate + Thiamin diphosphate <=> 3-Carboxy-1-hydroxypropyl-ThPP + CO2 (R00621, EC 1.2.4.2). Catalysed by 2-oxoglutarate dehydrogenase E1 component: SR858_18530. Then: 3-Carboxy-1-hydroxypropyl-ThPP + Enzyme N6-(lipoyl)lysine <=> [Dihydrolipoyllysine-residue succinyltransferase] S-succinyldihydrolipoyllysine + Thiamin diphosphate (R03316, EC 1.2.4.2). Catalysed by 2-oxoglutarate dehydrogenase E1 component: SR858_18530. Alternatively: 2-Oxoglutarate + Enzyme N6-(lipoyl)lysine <=> [Dihydrolipoyllysine-residue succinyltransferase] S-succinyldihydrolipoyllysine + CO2 (R01700, EC 1.2.4.2). Catalysed by 2-oxoglutarate dehydrogenase E1 component: SR858_18530.
Step 5: [Dihydrolipoyllysine-residue succinyltransferase] S-succinyldihydrolipoyllysine <=> Succinyl-CoA + Enzyme N6-(dihydrolipoyl)lysine. Succinyl-CoA + Enzyme N6-(dihydrolipoyl)lysine <=> CoA + [Dihydrolipoyllysine-residue succinyltransferase] S-succinyldihydrolipoyllysine (R02570, EC 2.3.1.61). Catalysed by 2-oxoglutarate dehydrogenase E2 component (dihydrolipoamide succinyltransferase): odhB (SR858_18525).
Step 6: Enzyme N6-(dihydrolipoyl)lysine <=> Enzyme N6-(lipoyl)lysine. Enzyme N6-(dihydrolipoyl)lysine + NAD+ <=> Enzyme N6-(lipoyl)lysine + NADH + H+ (R07618, EC 1.8.1.4). Catalysed by dihydrolipoyl dehydrogenase: lpdA (SR858_04360), lpdA (SR858_18515), SR858_27010.
Step 7: Succinyl-CoA <=> Succinate. ATP + Succinate + CoA <=> ADP + Orthophosphate + Succinyl-CoA (R00405, EC 6.2.1.5). Catalysed by succinyl-CoA synthetase alpha subunit: sucD (SR858_01240); succinyl-CoA synthetase beta subunit: sucC (SR858_01235). Alternatively: Succinyl-CoA + Acetate <=> Acetyl-CoA + Succinate (R10343, EC 2.8.3.18). Catalysed by succinyl-CoA:acetate CoA-transferase: SR858_18635.
Step 8: Succinate <=> Fumarate. Quinone + Succinate <=> Hydroquinone + Fumarate (R02164, EC 1.3.5.1). Catalysed by succinate dehydrogenase flavoprotein subunit: sdhA (SR858_18580); succinate dehydrogenase iron-sulfur subunit: SR858_18575; succinate dehydrogenase cytochrome b subunit: sdhC (SR858_18590); succinate dehydrogenase membrane anchor subunit: sdhD (SR858_18585).
Step 9: Fumarate <=> (S)-Malate. (S)-Malate <=> Fumarate + H2O (R01082, EC 4.2.1.2). Catalysed by fumarate hydratase, class I: SR858_20805; fumarate hydratase, class II: fumC (SR858_20245).
Step 10: (S)-Malate => Oxaloacetate. (S)-Malate + NAD+ <=> Oxaloacetate + NADH + H+ (R00342, EC 1.1.1.37). Catalysed by malate dehydrogenase: SR858_18600. Alternatively: (S)-Malate + Quinone <=> Oxaloacetate + Hydroquinone (R00361, EC 1.1.5.4). Catalysed by malate dehydrogenase (quinone): mqo (SR858_22595).

Pyruvate oxidation, pyruvate => acetyl-CoA (module M00307, complete in this genome)
Step 1: Pyruvate + Thiamin diphosphate => 2-(alpha-Hydroxyethyl)thiamine diphosphate. Pyruvate + Thiamin diphosphate <=> 2-(alpha-Hydroxyethyl)thiamine diphosphate + CO2 (R00014, EC 1.2.4.1). Catalysed by pyruvate dehydrogenase E1 component: aceE (SR858_04350).
Step 2: 2-(alpha-Hydroxyethyl)thiamine diphosphate + Enzyme N6-(lipoyl)lysine <=> [Dihydrolipoyllysine-residue acetyltransferase] S-acetyldihydrolipoyllysine + Thiamin diphosphate (R03270, EC 1.2.4.1). Catalysed by pyruvate dehydrogenase E1 component: aceE.
Step 3: [Dihydrolipoyllysine-residue acetyltransferase] S-acetyldihydrolipoyllysine <=> Acetyl-CoA + Enzyme N6-(dihydrolipoyl)lysine. Acetyl-CoA + Enzyme N6-(dihydrolipoyl)lysine <=> CoA + [Dihydrolipoyllysine-residue acetyltransferase] S-acetyldihydrolipoyllysine (R02569, EC 2.3.1.12). Catalysed by pyruvate dehydrogenase E2 component (dihydrolipoyllysine-residue acetyltransferase): aceF (SR858_04355).
* Alternative to steps 1-3: Pyruvate => Acetyl-CoA. Pyruvate + CoA + NAD+ <=> Acetyl-CoA + CO2 + NADH + H+ (R00209, EC 1.2.1.104). Catalysed by pyruvate dehydrogenase E1 component: aceE; dihydrolipoyl dehydrogenase: lpdA, SR858_27010; pyruvate dehydrogenase E2 component (dihydrolipoyllysine-residue acetyltransferase): aceF.
Step 4: Enzyme N6-(dihydrolipoyl)lysine <=> Enzyme N6-(lipoyl)lysine. Reaction R07618 (lpdA, SR858_27010), as in step 6 of module M00009.

Further reactions
* Oxaloacetate => Phosphoenolpyruvate. GTP + Oxaloacetate <=> GDP + Phosphoenolpyruvate + CO2 (R00431, EC 4.1.1.32). Catalysed by phosphoenolpyruvate carboxykinase (GTP): SR858_27285.
* Oxaloacetate => Phosphoenolpyruvate. ITP + Oxaloacetate <=> IDP + Phosphoenolpyruvate + CO2 (R00726, EC 4.1.1.32). Catalysed by phosphoenolpyruvate carboxykinase (GTP): SR858_27285.

Compounds on the reference map, across all species
Pyruvate; Acetyl-CoA; 2-Oxoglutarate; Oxaloacetate; Succinate; Thiamin diphosphate; Phosphoenolpyruvate; Succinyl-CoA; Fumarate; (S)-Malate; Citrate; Isocitrate; cis-Aconitate; 2-(alpha-Hydroxyethyl)thiamine diphosphate; Oxalosuccinate; 3-Carboxy-1-hydroxypropyl-ThPP; Enzyme N6-(lipoyl)lysine; Enzyme N6-(dihydrolipoyl)lysine; [Dihydrolipoyllysine-residue succinyltransferase] S-succinyldihydrolipoyllysine; [Dihydrolipoyllysine-residue acetyltransferase] S-acetyldihydrolipoyllysine

Modules complete in this genome
* Citrate cycle, first carbon oxidation, oxaloacetate => 2-oxoglutarate (M00010)
* Citrate cycle, second carbon oxidation, 2-oxoglutarate => oxaloacetate (M00011)
* Gluconeogenesis, oxaloacetate => fructose-6P (M00003)
* Citrate cycle (TCA cycle, Krebs cycle) (M00009)
* Pyruvate oxidation, pyruvate => acetyl-CoA (M00307)
* Methylcitrate cycle (M00982)

Related pathways
* Glycolysis / Gluconeogenesis; Ascorbate and aldarate metabolism; Fatty acid biosynthesis; Fatty acid degradation; Oxidative phosphorylation; Arginine biosynthesis; Alanine, aspartate and glutamate metabolism; Valine, leucine and isoleucine degradation; Tyrosine metabolism; D-Amino acid metabolism; Glyoxylate and dicarboxylate metabolism
